Carbohydrate-active enzymes of one genome, by CAZy family (locus or protein name [GenBank protein]).
Glycoside Hydrolases (GH) in 9 proteins; GlycosylTransferases (GT) in 29 proteins; Carbohydrate Esterases (CE) in 2 proteins; Carbohydrate-Binding Modules (CBM) in 2 proteins

GH3 (1): C2752_05895 (NagZ) [QWD53650.1]
GH23 (3): C2752_07935 [QWD54212.1]; C2752_05000 [QWD54175.1]; C2752_01935 [QWD52951.1]
GH33 (1): C2752_05710 [QWD53615.1]
GH102 (1): C2752_00810 [QWD52755.1]
GH103 (1): C2752_06135 [QWD53696.1]
GT2 (9): C2752_05790 [QWD53631.1]; C2752_01595 [QWD52896.1]; C2752_05545 (PgaC) [QWD53584.1]; C2752_02255 [QWD53008.1]; C2752_01630 [QWD52903.1]; C2752_02260 [QWD53009.1]; C2752_01610 [QWD52899.1]; C2752_01315 [QWD52845.1]; C2752_05560 (PgaC) [QWD53587.1]
GT4 (3): C2752_04855 [QWD53465.1]; C2752_01675 [QWD52911.1]; C2752_01625 [QWD52902.1]
GT9 (5): C2752_02250 [QWD53007.1]; C2752_01350 (WaaC) [QWD52851.1]; C2752_07125 (WaaF) [QWD53875.1]; C2752_03150 [QWD54142.1]; C2752_01670 [QWD52910.1]
GT11 (1): C2752_01615 [QWD52900.1]
GT17 (1): C2752_01320 (fragment) [QWD52846.1]
GT19 (1): C2752_03035 (LpxB) [QWD53146.1]
GT28 (1): C2752_00895 (MurG) [QWD54102.1]
GT30 (1): C2752_07010 [QWD53852.1]
GT51 (2): C2752_00495 [QWD52697.1]; C2752_01155 (MtgA) [QWD52815.1]
GT83 (1): C2752_05780 [QWD53629.1]
GT104 (1): C2752_05885 (EarP) [QWD53648.1]
GT119 (2): C2752_00890 (FtsW) [QWD52769.1]; C2752_08065 (RodA) [QWD54045.1]
GTnc (1): C2752_01295 [QWD52841.1]
CE4+GH153 (1): C2752_05570 (PgaB) [QWD53589.1]
CE11 (1): C2752_00930 [QWD54103.1]
CBM5+CBM5+CBM5+GH18 (1): C2752_06535 [QWD53767.1]
CBM50 (1): C2752_03520 [QWD53238.1]

Together, these records describe Polynucleobacter paneuropaeus AP-RePozz9-5-D10.